NAD metabolism in Lactobacillus delbrueckii subsp lactis DSM 20072
Subsystem of AGORA2 Lactobacillus delbrueckii subsp lactis DSM 20072, a genome-scale metabolic model of Lactobacillus delbrueckii subsp lactis DSM 20072, version 2.01. It holds 11 reactions and 8 genes.
Reactions are grouped by the subsystem they have in other AGORA2 strains.

- H2O + NAD+ => AMP + 2 H+ + NMN in the cytoplasm. NAD diphosphatase (EC 3.6.1.22, 3.6.1.9), encoded by HMPREF5505_RS07405.
- ATP + H+ + NMN => NAD+ + Diphosphate in the cytoplasm. nicotinamide-nucleotide adenylyltransferase (EC 2.7.7.1, 2.7.7.18), encoded by HMPREF5505_RS02150.
- ATP + NAD+ => ADP + H+ + NADP+ in the cytoplasm. NAD Kinase (EC 2.7.1.23), encoded by HMPREF5505_RS07820.
- dTTP + NAD+ => dTDP + H+ + NADP+ in the cytoplasm. NAD kinase (dTTP) (EC 2.7.1.23), encoded by HMPREF5505_RS07820.
- H2O + Nicotinamide => Nicotinate + Ammonium in the cytoplasm. nicotinamidase (EC 3.5.1.19), encoded by HMPREF5505_RS06620.
- ATP + H2O + Nicotinate + 5-Phospho-alpha-D-ribose 1-diphosphate => ADP + Nicotinate D-ribonucleotide + phosphate + Diphosphate in the cytoplasm. nicotinic acid mononucleotide pyrophosphorylase (EC 6.3.4.21), encoded by HMPREF5505_RS06615.
- ATP + H+ + Nicotinate D-ribonucleotide => Deamino-NAD+ + Diphosphate in the cytoplasm. Nicotinate-Nucleotide Adenylyltransferase (EC 2.7.7.1, 2.7.7.18), encoded by HMPREF5505_RS02150.
- ATP + Deamino-NAD+ + Ammonium => AMP + H+ + NAD+ + Diphosphate in the cytoplasm. NAD synthase (nh3) (EC 6.3.1.5, 6.3.5.1), encoded by HMPREF5505_RS07210.
- 5,6-Dimethylbenzimidazole + Nicotinate D-ribonucleotide => N1-(5-Phospho-alpha-D-ribosyl)-5,6-dimethylbenzimidazole + H+ + Nicotinate in the cytoplasm. Nicotinate-nucleotide dimethylbenzimidazole phosphoribosyltransferase (EC 2.4.2.21), no gene assigned.
- H+ + Nicotinate + 5-Phospho-alpha-D-ribose 1-diphosphate => Nicotinate D-ribonucleotide + Diphosphate in the cytoplasm. NAPRTase (EC 2.4.2.11), encoded by HMPREF5505_RS06615.
- H2O + Nicotinate D-ribonucleotide => Nicotinate D-ribonucleoside + phosphate in the cytoplasm. Nicotinate D-Ribonucleotide Phosphohydrolase (EC 3.1.3.-, 3.1.3.5), encoded by HMPREF5505_RS01635 or HMPREF5505_RS07545.